Organism: Paraflavitalea soli. Proteins placed by automatic annotation (unreviewed entries).

Other members. Genes: efp (D3H65_20125, A0A3B7MNQ5)

Pathway: polypeptide chain elongation (protein biosynthesis) in Paraflavitalea soli.
